Caprolactam degradation - Rhodopseudomonas boonkerdii
KEGG pathway rbk00930
Organism: Rhodopseudomonas boonkerdii (Prokaryotes > Bacteria > Alphaproteobacteria > Rhodopseudomonas)
Derived from the reference map by orthology, which does not show that the pathway is active here.
Class: Metabolism > Xenobiotics biodegradation and metabolism

[Reactions]
Cyclohexanone => epsilon-Caprolactone. Cyclohexanone + Oxygen + NADPH + H+ <=> epsilon-Caprolactone + NADP+ + H2O (R02231, EC 1.14.13.22). Catalysed by cyclohexanone monooxygenase: E0H22_20215.
epsilon-Caprolactone => 6-Hydroxyhexanoic acid. epsilon-Caprolactone + H2O <=> 6-Hydroxyhexanoic acid (R03751, EC 3.1.1.17). Catalysed by gluconolactonase: E0H22_08365, E0H22_09580, E0H22_18135.
5-Carboxy-2-pentenoyl-CoA => (3S)-3-Hydroxyadipyl-CoA. 5-Carboxy-2-pentenoyl-CoA + H2O <=> (3S)-3-Hydroxyadipyl-CoA (R06942, EC 4.2.1.17). Catalysed by enoyl-CoA hydratase: E0H22_09735; 3-hydroxyacyl-CoA dehydrogenase / enoyl-CoA hydratase / 3-hydroxybutyryl-CoA epimerase: E0H22_03025, E0H22_22245.
(3S)-3-Hydroxyadipyl-CoA => 3-Oxoadipyl-CoA. (3S)-3-Hydroxyadipyl-CoA + NAD+ <=> 3-Oxoadipyl-CoA + NADH + H+ (R06941, EC 1.1.1.35). Catalysed by 3-hydroxyacyl-CoA dehydrogenase / enoyl-CoA hydratase / 3-hydroxybutyryl-CoA epimerase: E0H22_03025, E0H22_22245.
Cyclohexyl isocyanide => N-Cyclohexylformamide. N-Cyclohexylformamide <=> Cyclohexyl isocyanide + H2O (R05771, EC 4.2.1.103). Catalysed by cyclohexyl-isocyanide hydratase: E0H22_15260.

[Compounds on the reference map, across all species]
Cyclohexanone; Cyclohexylamine; Cyclohexanol; 2-Hydroxycyclohexan-1-one; N-(6-Aminohexanoyl)-6-aminohexanoate; epsilon-Caprolactone; 3-Oxoadipyl-CoA; 6-Aminohexanoate; Cyclohexylsulfamate; 6-Hydroxyhexan-6-olide; trans-1,2-Cyclohexanediol; 1,8-Diazacyclotetradecane-2,9-dione; Adipate semialdehyde; 6-Hydroxyhexanoic acid; Adipate; Cyclohexane-1,2-dione; epsilon-Caprolactam; Cyclohexane; N-Cyclohexylformamide; Cyclohexyl isocyanide; cis-1,2-Cyclohexanediol; Adipyl-CoA; 5-Carboxy-2-pentenoyl-CoA; (3S)-3-Hydroxyadipyl-CoA; [N-(6-Aminohexanoyl)]n; 6-Aminohexanoate cyclic oligomer

[Related pathways]
Benzoate degradation
